# Quorum sensing - Mycoplasma miroungigenitalium
KEGG pathway mmir02024
Organism: Mycoplasma miroungigenitalium (Prokaryotes > Bacteria > Mycoplasmatota > Mycoplasma)
The steps and any description are KEGG's general ones. This genome's genes are matched to them by orthology.
Class: Cellular Processes > Cellular community - prokaryotes

[Genes]
  HLA87_02920: ABC transporter substrate-binding protein [K15580]
  HLA87_02925: ABC transporter permease [K15581]
  HLA87_03100: ABC transporter permease [K15581]
  HLA87_02930: ABC transporter permease [K15582]
  HLA87_03105: ABC transporter permease [K15582]
  HLA87_02935: ABC transporter ATP-binding protein [K15583]
  HLA87_03110: ABC transporter ATP-binding protein [K15583]
  HLA87_02940: ABC transporter ATP-binding protein [K10823]
  HLA87_03115: ATP-binding cassette domain-containing protein [K10823]
  HLA87_03480: ABC transporter permease subunit [K02033]
  HLA87_03485: hypothetical protein [K02034]
  yidC (HLA87_01885): membrane protein insertase YidC [K03217]
  secDF (HLA87_00720): protein translocase subunit SecDF [K12257]
  secE (HLA87_01860): preprotein translocase subunit SecE [K03073]
  secG (HLA87_02385): preprotein translocase subunit SecG [K03075]
  secY (HLA87_00140): preprotein translocase subunit SecY [K03076]
  secA (HLA87_01295): preprotein translocase subunit SecA [K03070; EC 7.4.2.8]
  ftsY (HLA87_01370): signal recognition particle-docking protein FtsY [K03110]
  ffh (HLA87_03235): signal recognition particle protein [K03106; EC 3.6.5.4]
